A KEGG organism pathway
Organism: Streptococcus equinus (Prokaryotes > Bacteria > Bacilli > Streptococcus)
The steps and any description are KEGG's general ones. This genome's genes are matched to them by orthology.
Only part of this genome's gene assignments is listed here.

[Reactions]
* 1-Acyl-sn-glycerol 3-phosphate => Phosphatidate. Phosphatidate + CoA <=> 1-Acyl-sn-glycerol 3-phosphate + Acyl-CoA (R02241, EC 2.3.1.51). Catalysed by 1-acyl-sn-glycerol-3-phosphate acyltransferase: A6J79_00465.
* Acyl phosphate + sn-Glycerol 3-phosphate => 1-Acyl-sn-glycerol 3-phosphate. Acyl phosphate + sn-Glycerol 3-phosphate <=> 1-Acyl-sn-glycerol 3-phosphate + Orthophosphate (R12241, EC 2.3.1.275). Catalysed by acyl phosphate:glycerol-3-phosphate acyltransferase: A6J79_05905.
* 1,2-Diacyl-sn-glycerol => Phosphatidate. ATP + 1,2-Diacyl-sn-glycerol <=> ADP + Phosphatidate (R02240, EC 2.7.1.107). Catalysed by diacylglycerol kinase (ATP): A6J79_00415.
* Diglucosyldiacylglycerol => Glycerophosphoglycoglycerolipid. Phosphatidylglycerol + Diglucosyldiacylglycerol <=> 1,2-Diacyl-sn-glycerol + Glycerophosphoglycoglycerolipid (R05081, EC 2.7.8.20). Catalysed by lipoteichoic acid synthase: A6J79_06160.
* 1,2-Diacyl-sn-glycerol => 1,2-Diacyl-3-alpha-D-glucosyl-sn-glycerol. UDP-glucose + 1,2-Diacyl-sn-glycerol <=> UDP + 1,2-Diacyl-3-alpha-D-glucosyl-sn-glycerol (R10850, EC 2.4.1.337). Catalysed by 1,2-diacylglycerol 3-alpha-glucosyltransferase: A6J79_05805.
* 1,2-Diacyl-3-alpha-D-glucosyl-sn-glycerol => alpha-Kojibiosyldiacylglycerol. UDP-glucose + 1,2-Diacyl-3-alpha-D-glucosyl-sn-glycerol <=> UDP + alpha-Kojibiosyldiacylglycerol (R05164, EC 2.4.1.208). Catalysed by 1,2-diacylglycerol-3-alpha-glucose alpha-1,2-glucosyltransferase: A6J79_05800.
* alpha-Kojibiosyldiacylglycerol => Glycerophosphoglycoglycerolipid. Phosphatidylglycerol + alpha-Kojibiosyldiacylglycerol <=> 1,2-Diacyl-sn-glycerol + Glycerophosphoglycoglycerolipid (R10849, EC 2.7.8.20). Catalysed by lipoteichoic acid synthase: A6J79_06160.
* Glycerone => Glycerone phosphate. Phosphoenolpyruvate + Glycerone <=> Pyruvate + Glycerone phosphate (R01012, EC 2.7.1.121). Catalysed by phosphoenolpyruvate---glycerone phosphotransferase subunit DhaK: A6J79_09725; phosphoenolpyruvate---glycerone phosphotransferase subunit DhaL: dhaL (A6J79_09720); phosphoenolpyruvate---glycerone phosphotransferase subunit DhaM: A6J79_09715.
* D-Glycerate => 2-Phospho-D-glycerate. D-Glycerate + ATP <=> 2-Phospho-D-glycerate + ADP (R08572, EC 2.7.1.165). Catalysed by glycerate 2-kinase: A6J79_06140.
* Acyl-[acyl-carrier protein] => Acyl phosphate. Acyl-[acyl-carrier protein] + Orthophosphate <=> Acyl phosphate + Acyl-carrier protein (R12240, EC 2.3.1.274). Catalysed by phosphate acyltransferase: A6J79_03115.

This pathway is Glycerolipid metabolism - Streptococcus equinus.
KEGG pathway seqi00561
Class: Metabolism > Lipid metabolism
